Organism: Anaerobranca californiensis DSM 14826. Proteins placed by automatic annotation (unreviewed entries).

Member: molybdopterin molybdotransferase (EC 2.10.1.1). Genes: SAMN02745227_00549 (A0A1M6LKR1), SAMN02745227_01705 (A0A1M6QAV0), SAMN02745227_01706 (A0A1M6QB62), SAMN02745227_01857 (A0A1M6QU14), SAMN02745227_02148 (A0A1M6S0J5)
  adenylyl-molybdopterin + molybdate = Mo-molybdopterin + AMP + H(+) [RHEA:35047]
Member: GTP 3',8-cyclase (EC 4.1.99.22). Genes: moaA (SAMN02745227_00690, A0A1M6M6U9)
  GTP + AH2 + S-adenosyl-L-methionine = (8S)-3',8-cyclo-7,8-dihydroguanosine 5'-triphosphate + 5'-deoxyadenosine + L-methionine + A + H(+) [RHEA:49576]
Member: cyclic pyranopterin monophosphate synthase (EC 4.6.1.17). Genes: moaC (SAMN02745227_00691, A0A1M6M742)
  (8S)-3',8-cyclo-7,8-dihydroguanosine 5'-triphosphate = cyclic pyranopterin phosphate + diphosphate [RHEA:49580]
Other members. Genes: SAMN02745227_01152 (A0A1M6NJY8)

Pathway: molybdopterin biosynthesis (cofactor biosynthesis) in Anaerobranca californiensis DSM 14826.
